A KEGG organism pathway
Organism: Gordonia pseudamarae (Prokaryotes > Bacteria > Actinomycetota > Gordonia)
The steps and any description are KEGG's general ones. This genome's genes are matched to them by orthology.

Reaction sequence 1
1) Decaprenol phosphate + UDP-N-acetyl-D-glucosamine => GlcNAc-pyrophosphoryldecaprenol. UDP-N-acetyl-D-glucosamine + Decaprenol phosphate <=> UMP + GlcNAc-pyrophosphoryldecaprenol (R12075, EC 2.7.8.35). Catalysed by UDP-GlcNAc:undecaprenyl-phosphate/decaprenyl-phosphate GlcNAc-1-phosphate transferase: GII33_07975.
2) GlcNAc-pyrophosphoryldecaprenol + dTDP-L-rhamnose => Rhamnosyl-N-acetyl-glucosaminyl-decaprenyl diphosphate. dTDP-L-rhamnose + GlcNAc-pyrophosphoryldecaprenol <=> dTDP + Rhamnosyl-N-acetyl-glucosaminyl-decaprenyl diphosphate (R12077, EC 2.4.1.289). Catalysed by N-acetylglucosaminyl-diphospho-decaprenol L-rhamnosyltransferase: GII33_07675.
3) Rhamnosyl-N-acetyl-glucosaminyl-decaprenyl diphosphate + UDP-alpha-D-galactofuranose => Glycolipid 3. UDP-alpha-D-galactofuranose + Rhamnosyl-N-acetyl-glucosaminyl-decaprenyl diphosphate <=> UDP + Glycolipid 3 (R12078, EC 2.4.1.287). Catalysed by rhamnopyranosyl-N-acetylglucosaminyl-diphospho-decaprenol beta-1,3/1,4-galactofuranosyltransferase: GII33_21945.
4) Glycolipid 3 => Glycolipid 4. UDP-alpha-D-galactofuranose + Glycolipid 3 <=> UDP + Glycolipid 4 (R12079, EC 2.4.1.287). Catalysed by rhamnopyranosyl-N-acetylglucosaminyl-diphospho-decaprenol beta-1,3/1,4-galactofuranosyltransferase: GII33_21945.
5) Glycolipid 4 => Glycolipid 5. UDP-alpha-D-galactofuranose + Glycolipid 4 <=> UDP + Glycolipid 5 (R12080, EC 2.4.1.288). Catalysed by galactofuranosylgalactofuranosylrhamnosyl-N-acetylglucosaminyl-diphospho-decaprenol beta-1,5/1,6-galactofuranosyltransferase: GII33_22125.

Further reactions
  AGP + Trehalose monomycolate => mAGP. Trehalose monomycolate + AGP <=> alpha,alpha-Trehalose + mAGP (R13278, EC 2.3.1.-). Catalysed by diacylglycerol O-acyltransferase / trehalose O-mycolyltransferase / mycolyltransferase Ag85: GII33_17610, GII33_22105.

Other genes on the map
  GII33_21995: arabinofuranosyltransferase [K13686; EC 2.4.2.46]
  GII33_22110: hypothetical protein [K13687; EC 2.4.2.-]
  GII33_22025: arabinosyltransferase [K11385; EC 2.4.2.-]
  GII33_22035: arabinosyltransferase [K11385; EC 2.4.2.-]
  GII33_22030: arabinosyltransferase [K11386; EC 2.4.2.-]
  GII33_22040: arabinosyltransferase [K11386; EC 2.4.2.-]
  GII33_20350: DUF3367 domain-containing protein [K16648; EC 2.4.2.-]
  GII33_07660: LytR family transcriptional regulator [K27775]

The pathway described above: Arabinogalactan biosynthesis - Mycobacterium - Gordonia pseudamarae
KEGG pathway gpd00572
Class: Metabolism > Glycan biosynthesis and metabolism

Just like lipoarabinomannan (map00571), arabinogalactan (AG) is a major heteropolysaccharide found on the mycobacterium cell wall. AG consists of a linear galactan chain of galactofuranosyl (Galf) residues covalently connected to peptidoglycan (PG), with branches of three similar arabinan chains comprising arabinofuranosyl (Araf) residues. The non-reducing ends of arabinans are often covalently attached to the long fatty acids of mycolic acids. Thus, the covalently linked network of PG and mycolylated AG, termed the mycolyl-arabinogalactan-peptidoglycan (mAGP) complex, forms an exceptionally robust cell wall and provides a permeability barrier to antibiotics.

Modules complete in this genome
  Galactofuranan biosynthesis, decaprenyl phosphate + UDP-GlcNAc (+ dTDP-Rha/UDP-Galf) => GL-5 (M00888)
